Pathway: O-Antigen nucleotide sugar biosynthesis - Pseudomonas mandelii
KEGG pathway pman00541
Organism: Pseudomonas mandelii (Prokaryotes > Bacteria > other Gammaproteobacteria > Pseudomonas)
The steps and any description are KEGG's general ones. This genome's genes are matched to them by orthology.
Class: Metabolism > Glycan biosynthesis and metabolism

dTDP-L-Rha biosynthesis, Glc-1P => dTDP-L-Rha (module M00793, complete in this genome)
1. D-Glucose 1-phosphate => dTDP-glucose. dTTP + D-Glucose 1-phosphate <=> Diphosphate + dTDP-glucose (R02328, EC 2.7.7.24). Catalysed by glucose-1-phosphate thymidylyltransferase: rfbA (OU5_3184).
2. dTDP-glucose => dTDP-4-oxo-6-deoxy-D-glucose. dTDP-glucose <=> dTDP-4-oxo-6-deoxy-D-glucose + H2O (R06513, EC 4.2.1.46). Catalysed by dTDP-glucose 4,6-dehydratase: rfbB (OU5_3183).
3. dTDP-4-oxo-6-deoxy-D-glucose <=> dTDP-4-dehydro-beta-L-rhamnose (R06514, EC 5.1.3.13). Catalysed by dTDP-4-dehydrorhamnose 3,5-epimerase: OU5_5128, rfbC (OU5_3185).
4. dTDP-4-dehydro-beta-L-rhamnose => dTDP-L-rhamnose. dTDP-L-rhamnose + NADP+ <=> dTDP-4-dehydro-beta-L-rhamnose + NADPH + H+ (R02777, EC 1.1.1.133). Catalysed by dTDP-4-dehydrorhamnose reductase: OU5_4149, rfbD (OU5_3186).

UDP-L-FucNAc biosynthesis, UDP-GlcNAc => UDP-L-FucNAc (module M00923, complete in this genome)
1. UDP-N-acetyl-alpha-D-glucosamine => UDP-2-acetamido-2,6-dideoxy-beta-L-arabino-hexos-4-ulose. UDP-N-acetyl-alpha-D-glucosamine <=> UDP-2-acetamido-2,6-dideoxy-beta-L-arabino-hexos-4-ulose + H2O (R09697, EC 4.2.1.115). Catalysed by UDP-N-acetylglucosamine 4,6-dehydratase: polysaccharide biosynthesis protein (OU5_1709).
2. UDP-2-acetamido-2,6-dideoxy-beta-L-arabino-hexos-4-ulose <=> UDP-2-acetamido-2,6-dideoxy-beta-L-lyxo-4-hexulose (R12553, EC 1.1.1.367). Catalysed by UDP-2-acetamido-2,6-beta-L-arabino-hexul-4-ose reductase: OU5_1708.
3. UDP-2-acetamido-2,6-dideoxy-beta-L-lyxo-4-hexulose => UDP-2-acetamido-2,6-dideoxy-beta-L-talose. UDP-2-acetamido-2,6-dideoxy-beta-L-lyxo-4-hexulose + NADPH + H+ <=> UDP-2-acetamido-2,6-dideoxy-beta-L-talose + NADP+ (R12552, EC 1.1.1.367). Catalysed by UDP-2-acetamido-2,6-beta-L-arabino-hexul-4-ose reductase: OU5_1708.
4. UDP-2-acetamido-2,6-dideoxy-beta-L-talose <=> UDP-N-acetyl-beta-L-fucosamine (R10676, EC 5.1.3.28). Catalysed by UDP-N-acetyl-L-fucosamine synthase: OU5_1707.

GDP-D-Rha biosynthesis, GDP-Man => GDP-D-Rha (module M01018, complete in this genome)
1. GDP-mannose => GDP-4-dehydro-6-deoxy-D-mannose. GDP-mannose <=> GDP-4-dehydro-6-deoxy-D-mannose + H2O (R00888, EC 4.2.1.47). Catalysed by GDPmannose 4,6-dehydratase: OU5_3477.
2. GDP-4-dehydro-6-deoxy-D-mannose => GDP-6-deoxy-D-mannose. GDP-6-deoxy-D-mannose + NAD+ <=> GDP-4-dehydro-6-deoxy-D-mannose + NADH + H+ (R03397, EC 1.1.1.281). Catalysed by GDP-4-dehydro-6-deoxy-D-mannose reductase: OU5_3478. Alternatively: GDP-6-deoxy-D-mannose + NADP+ <=> GDP-4-dehydro-6-deoxy-D-mannose + NADPH + H+ (R03399, EC 1.1.1.281). Catalysed by GDP-4-dehydro-6-deoxy-D-mannose reductase: OU5_3478.

CDP-Abe biosynthesis, Glc-1P => CDP-Abe (module M01030, partly present)
1. D-Glucose 1-phosphate <=> CDP-glucose. CTP + D-Glucose 1-phosphate <=> Diphosphate + CDP-glucose (R00956, EC 2.7.7.33). Catalysed by glucose-1-phosphate cytidylyltransferase: OU5_5126.
2. CDP-glucose => CDP-4-dehydro-6-deoxy-D-glucose. CDP-glucose <=> CDP-4-dehydro-6-deoxy-D-glucose + H2O (R02426, EC 4.2.1.45). Catalysed by CDP-glucose 4,6-dehydratase: OU5_5127.
3. CDP-4-dehydro-6-deoxy-D-glucose => CDP-4-dehydro-3,6-dideoxy-D-glucose. CDP-4-dehydro-3,6-dideoxy-D-glucose + NAD+ + H2O <=> CDP-4-dehydro-6-deoxy-D-glucose + NADH + H+ (R03391, EC 1.17.1.1). Catalysed by CDP-4-dehydro-6-deoxyglucose reductase, E3: OU5_3709, OU5_1641. Alternatively: CDP-4-dehydro-3,6-dideoxy-D-glucose + NADP+ + H2O <=> CDP-4-dehydro-6-deoxy-D-glucose + NADPH + H+ (R03392, EC 1.17.1.1). Catalysed by CDP-4-dehydro-6-deoxyglucose reductase, E3: OU5_3709, OU5_1641.
4. CDP-4-dehydro-3,6-dideoxy-D-glucose => CDP-abequose. Reaction R08711. No gene is listed for this step.

CMP-Pse5Ac7Ac biosynthesis, UDP-GlcNAc => CMP-Pse5Ac7Ac (module M01007, partly present)
1. UDP-N-acetyl-alpha-D-glucosamine => UDP-2-acetamido-2,6-dideoxy-beta-L-arabino-hexos-4-ulose. Reaction R09697 (polysaccharide biosynthesis protein), as in step 1 of module M00923.
2. UDP-2-acetamido-2,6-dideoxy-beta-L-arabino-hexos-4-ulose => UDP-4-amino-4,6-dideoxy-N-acetyl-beta-L-altrosamine. Reaction R09825. No gene is listed for this step.
3. UDP-4-amino-4,6-dideoxy-N-acetyl-beta-L-altrosamine => UDP-2,4-bis(acetamido)-2,4,6-trideoxy-beta-L-altropyranose. Reaction R09842. No gene is listed for this step.
4. UDP-2,4-bis(acetamido)-2,4,6-trideoxy-beta-L-altropyranose => 2,4-Bis(acetamido)-2,4,6-trideoxy-beta-L-altropyranose. UDP-2,4-bis(acetamido)-2,4,6-trideoxy-beta-L-altropyranose + H2O <=> 2,4-Bis(acetamido)-2,4,6-trideoxy-beta-L-altropyranose + UDP (R09834, EC 3.6.1.57). Catalysed by UDP-2,4-diacetamido-2,4,6-trideoxy-beta-L-altropyranose hydrolase: OU5_5136.
5. 2,4-Bis(acetamido)-2,4,6-trideoxy-beta-L-altropyranose => Pseudaminic acid. Reaction R09841. No gene is listed for this step.
6. Pseudaminic acid => CMP-pseudaminic acid. Pseudaminic acid + CTP <=> CMP-pseudaminic acid + Diphosphate (R09843, EC 2.7.7.81). Catalysed by pseudaminic acid cytidylyltransferase: OU5_5135.

Further reactions
  UDP-N-acetyl-alpha-D-glucosamine => UDP-2-acetamido-4-dehydro-2,6-dideoxyglucose. UDP-N-acetyl-alpha-D-glucosamine <=> UDP-2-acetamido-4-dehydro-2,6-dideoxyglucose + H2O (R10266, EC 4.2.1.135). Catalysed by UDP-N-acetylglucosamine 4,6-dehydratase: OU5_1699.
  UDP-glucose => UDP-glucuronate. UDP-glucose + H2O + 2 NAD+ <=> UDP-glucuronate + 2 NADH + 2 H+ (R00286, EC 1.1.1.22). Catalysed by UDPglucose 6-dehydrogenase: OU5_0516, OU5_5840.
  dTDP-4-oxo-6-deoxy-D-glucose => dTDP-4-amino-4,6-dideoxy-D-galactose. dTDP-4-amino-4,6-dideoxy-D-galactose + 2-Oxoglutarate <=> dTDP-4-oxo-6-deoxy-D-glucose + L-Glutamate (R04438, EC 2.6.1.59). Catalysed by dTDP-4-amino-4,6-dideoxygalactose transaminase: rffA (OU5_3202).
  UDP-N-acetyl-alpha-D-glucosamine <=> UDP-N-acetyl-D-mannosamine (R00420, EC 5.1.3.14). Catalysed by UDP-N-acetylglucosamine 2-epimerase (non-hydrolysing): OU5_1026.
  D-Mannose 1-phosphate <=> GDP-mannose. GTP + D-Mannose 1-phosphate <=> Diphosphate + GDP-mannose (R00885, EC 2.7.7.13). Catalysed by mannose-1-phosphate guanylyltransferase / mannose-6-phosphate isomerase: OU5_2458, OU5_3476.
  D-Glucose 1-phosphate <=> UDP-glucose. UTP + D-Glucose 1-phosphate <=> Diphosphate + UDP-glucose (R00289, EC 2.7.7.9). Catalysed by UTP--glucose-1-phosphate uridylyltransferase: OU5_5518, galU (OU5_0181).
  N-Acetyl-alpha-D-glucosamine 1-phosphate => UDP-N-acetyl-alpha-D-glucosamine. UTP + N-Acetyl-alpha-D-glucosamine 1-phosphate <=> Diphosphate + UDP-N-acetyl-alpha-D-glucosamine (R00416, EC 2.7.7.23). Catalysed by bifunctional UDP-N-acetylglucosamine pyrophosphorylase / glucosamine-1-phosphate N-acetyltransferase: glmU (OU5_3464).

Other genes on the map
  OU5_5519: UDP-galactose 4-epimerase [K01784; EC 5.1.3.2]
  OU5_4150: NAD-dependent epimerase/dehydratase [K01784; EC 5.1.3.2]
  OU5_2714: NAD-dependent epimerase/dehydratase [K01784; EC 5.1.3.2]
  OU5_5839: NAD dependent epimerase/dehydratase family protein [K08679; EC 5.1.3.6]

Modules complete in this genome
  CMP-KDO biosynthesis, ribulose-5P => CMP-KDO (M00063)
  Und-P-alpha-L-Ara4N biosynthesis, UDP-Glc => UDP-L-Ara4FN => Und-P-alpha-L-Ara4N (M00761)
  dTDP-L-Rha biosynthesis, Glc-1P => dTDP-L-Rha (M00793)
  UDP-L-FucNAc biosynthesis, UDP-GlcNAc => UDP-L-FucNAc (M00923)
  GDP-D-Rha biosynthesis, GDP-Man => GDP-D-Rha (M01018)
